Glycine, serine and threonine metabolism in Candidatus Campylobacter infans
Subsystem of 2561898.4 (emmamglass/ProbioticsAndWomensHealth), a genome-scale metabolic model of Candidatus Campylobacter infans. It holds 18 reactions and 19 genes.
The model file names no subsystems; reactions are grouped by the subsystem or pathway that their identifiers have in BiGG, VMH, KEGG or MetaCyc, so a group may be only a fragment of its pathway.
Identifiers like camp:CFT03427_0299 are KEGG genes, often of other species, which seem to stand in for this genome's matching genes.

1. Homoserine Dehydrogenase (rxn27933_c), EC 1.1.1.3
   L-Homoserine + NAD <-> L-Aspartate4-semialdehyde + NADH + H+  (cytosol)
   Genes: camp:CFT03427_0299

2. Homoserine Dehydrogenase (rxn27932_c), EC 1.1.1.3
   NADP + L-Homoserine <-> NADPH + H+ + L-Aspartate4-semialdehyde  (cytosol)
   Genes: camp:CFT03427_0299

3. Aspartate-Semialdehyde Dehydrogenase (rxn33374_c), EC 1.2.1.11
   4-Phospho-L-aspartate + NADPH + H+ <-> NADP + Phosphate + L-Aspartate4-semialdehyde  (cytosol)
   Genes: kci:CKCE_0405 or ccoc:CCON33237_0845

4. D-Glycerate Dehydrogenase (rxn27943_c), EC 1.1.1.26, 1.1.1.29, 1.1.1.81
   NAD + Glycerate <-> Hydroxypyruvate + NADH + H+  (cytosol)
   Genes: caj:CIG1485E_1560

5. Creatine amidinohydrolase (rxn01142_c), EC 3.5.3.3
   Creatine + H2O -> Sarcosine + Urea  (cytosol)
   Genes: apm:HIMB5_00002710

6. ATP:L-homoserine O-phosphotransferase (rxn38153_c), EC 2.7.1.39
   ATP + L-Homoserine -> O-Phospho-L-homoserine + ADP + H+  (cytosol)
   Genes: camy:CSUIS_1397

7. O-Phospho-L-homoserine phospho-lyase (adding water) (rxn31088_c), EC 4.2.3.1, 4.2.99.2
   H2O + O-Phospho-L-homoserine -> Phosphate + L-Threonine  (cytosol)
   Genes: cfp:CR44_05400

8. L-serine dehydratase (rxn30143_c), EC 4.3.1.19
   L-Threonine -> NH3 + 2-Oxobutyrate  (cytosol)
   Genes: cff:CFF8240_0743 or cha:CHAB381_1373

9. Phosphoglycerate Dehydrogenase (rxn31801_c), EC 1.1.1.95
   NAD + 3-Phosphoglycerate <-> 3-Phosphonooxypyruvate + NADH + H+  (cytosol)
   Genes: caj:CIG1485E_1274

10. 3Php Transaminase (rxn20630_c), EC 2.6.1.52
   2-Oxoglutarate + phosphoserine <-> L-Glutamate + 3-Phosphonooxypyruvate  (cytosol)
   Genes: caj:CIG1485E_0267

11. L-O-Phosphoserine phosphohydrolase (rxn30983_c), EC 3.1.3.3
   phosphoserine + H2O -> Phosphate + L-Serine  (cytosol)
   Genes: camy:CSUIS_0241

12. L-Serine Ammonia-Lyase (rxn32961_c), EC 4.2.1.13, 4.3.1.17, 4.3.1.19
   L-Serine -> NH3 + Pyruvate  (cytosol)
   Genes: cff:CFF8240_0743 or cha:CHAB381_1373

13. 5,10-Methylenetetrahydrofolate:glycine hydroxymethyltransferase (rxn38130_c), EC 2.1.2.1
   L-Serine + Tetrahydrofolate <-> 5-10-Methylenetetrahydrofolate + H2O + Glycine  (cytosol)
   Genes: camz:CVIC12175_0696 or emt:CPZ25_004365

14. 5-aminolevulinate synthase (rxn30135_c), EC 2.3.1.37
   Glycine + H+ + Succinyl-CoA <-> CoA + CO2 + 5-Aminolevulinate  (cytosol)

15. Tryptophan Synthase (rxn33994_c), EC 4.2.1.20
   L-Serine + Indoleglycerol phosphate <-> H2O + L-Tryptophan + Glyceraldehyde3-phosphate  (cytosol)
   Genes: camp:CFT03427_0362 or cspf:CSF_0284

16. Cdp-Diacylglycerol:L-Serine 3-Phosphatidyltransferase (rxn06044_c), EC 2.7.8.8
   L-Serine + CDP-diacylglycerol <-> CMP + H+ + ps_BS  (cytosol)
   Genes: camz:CVIC12175_0415

17. Aspartate Kinase (rxn27724_c), EC 2.7.2.4
   ATP + L-Aspartate <-> ADP + 4-Phospho-L-aspartate  (cytosol)
   Genes: caj:CIG1485E_1161

18. R09800 (rxn16641_c), EC 3.5.4.44
   Ectoine + H2O <-> (2S)-2-acetamido-4-aminobutanoate  (cytosol)
   Genes: bfd:NCTC4823_03387